One subsystem of G._dulcis_SBML_model (Drrachelmoore/Gloeocapsopsis_dulcis-GEM), a genome-scale metabolic model of Gloeocapsopsis dulcis: 69 reactions.
The model file names no subsystems; reactions are grouped by the subsystem or pathway that their identifiers have in BiGG, VMH, KEGG or MetaCyc, so a group may be only a fragment of its pathway.

1. (S)(+)-Allantoin racemase, EC 5.1.99.3
   Allantoin <-> (R)-Allantoin  (cytosol)

2. allantoin racemase, EC 5.1.99.3
   (S)-(+)-allantoin <-> (R)-Allantoin  (cytosol)

3. GTP:pyruvate 2-O-phosphotransferase, EC 2.7.1.40
   Pyruvate + GTP -> GDP + Phosphoenolpyruvate + H+  (cytosol)

4. dATP:pyruvate 2-O-phosphotransferase, EC 2.7.1.40
   Pyruvate + dATP <-> Phosphoenolpyruvate + H+ + dADP  (cytosol)

5. dGTP:pyruvate 2-O-phosphotransferase, EC 2.7.1.40
   Pyruvate + dGTP <-> Phosphoenolpyruvate + H+ + dGDP  (cytosol)

6. ATP:(d)GMP phosphotransferase, EC 2.7.4.12, 2.7.4.8
   ATP + H+ + dGMP <-> ADP + dGDP  (cytosol)

7. ATP:dGDP phosphotransferase, EC 2.7.4.6
   ATP + dGDP <-> ADP + dGTP  (cytosol)

8. 2'-Deoxyguanosine 5'-triphosphate diphosphohydrolase, EC 3.6.1.19, 3.6.1.-
   H2O + dGTP -> PPi + 2 H+ + dGMP  (cytosol)

9. 2'-Deoxyguanosine 5'-monophosphate phosphohydrolase, EC 3.1.3.5
   H2O + dGMP -> Phosphate + Deoxyguanosine  (cytosol)

10. dGTP triphosphohydrolase, EC 3.1.5.1
   H2O + dGTP <-> Deoxyguanosine + Triphosphate  (cytosol)

11. ATP:dADP phosphotransferase, EC 2.7.4.6
   ATP + dADP <-> ADP + dATP  (cytosol)

12. ATP:dAMP phosphotransferase, EC 2.7.4.3, 2.7.4.11
   ATP + H+ + dAMP <-> ADP + dADP  (cytosol)

13. Adenosine 5'-monophosphate phosphohydrolase, EC 3.1.3.5
   H2O + AMP -> Phosphate + Adenosine  (cytosol)

14. Adenosine aminohydrolase, EC 3.5.4.4
   H2O + H+ + Adenosine -> NH3 + Inosine  (cytosol)

15. Inosine ribohydrolase, EC 3.2.2.2, 3.2.2.8, 3.2.2.1
   H2O + Inosine <-> D-Ribose + HYXN  (cytosol)

16. Xanthosine ribohydrolase, EC 3.2.2.8, 3.2.2.1
   H2O + Xanthosine <-> D-Ribose + XAN  (cytosol)

17. Guanosine ribohydrolase, EC 3.2.2.8, 3.2.2.1
   H2O + Guanosine <-> D-Ribose + Guanine  (cytosol)

18. Guanine aminohydrolase, EC 3.5.4.3
   H2O + H+ + Guanine -> NH3 + XAN  (cytosol)

19. hypoxanthine:NAD+ oxidoreductase, EC 1.17.1.4
   H2O + NAD + HYXN <-> NADH + H+ + XAN  (cytosol)

20. XMP:pyrophosphate phosphoribosyltransferase, EC 2.4.2.22, 2.4.2.8
   PRPP + XAN -> PPi + H+ + XMP  (cytosol)

21. Xanthosine-5'-phosphate:L-glutamine amido-ligase (AMP-forming), EC 6.3.5.2
   H2O + ATP + L-Glutamine + XMP -> PPi + AMP + L-Glutamate + 3 H+ + GMP  (cytosol)

22. ATP:GMP phosphotransferase, EC 2.7.4.8
   ATP + H+ + GMP <-> ADP + GDP  (cytosol)

23. Guanosine 5'-monophosphate phosphohydrolase, EC 3.1.3.5
   H2O + GMP -> Phosphate + Guanosine  (cytosol)

24. IMP:NAD+ oxidoreductase, EC 1.1.1.205
   H2O + NAD + IMP <-> NADH + H+ + XMP  (cytosol)

25. Xanthosine 5'-phosphate phosphohydrolase, EC 3.1.3.5
   H2O + XMP -> Phosphate + Xanthosine  (cytosol)

26. xanthine:NAD+ oxidoreductase, EC 1.1.1.204, 1.17.1.4
   H2O + NAD + XAN -> NADH + H+ + Urate  (cytosol)

27. GMP:diphosphate 5-phospho-alpha-D-ribosyltransferase, EC 2.4.2.7, 2.4.2.22, 2.4.2.8
   PRPP + Guanine -> PPi + H+ + GMP  (cytosol)

28. Carbamoyl-phosphate:oxamate carbamoyltransferase, EC 2.1.3.5
   Carbamoylphosphate + Oxamate -> Phosphate + Oxalurate  (cytosol)

29. 2'-Deoxyadenosine 5'-triphosphate:oxydized-thioredoxin 2'-oxidoreductase, EC 1.17.4.2
   ATP + trdrd -> dATP + trdox + H2O  (cytosol)

30. ATP:IDP phosphotransferase, EC 2.7.4.6
   ATP + IDP <-> ADP + ITP  (cytosol)

31. Inosine 5'-triphosphate pyrophosphohydrolase, EC 3.6.1.19, 3.6.1.8, 3.6.1.-
   H2O + ITP -> PPi + 2 H+ + IMP  (cytosol)

32. IMP 1,2-hydrolase (decyclizing), EC 3.5.4.10, 2.1.2.3
   H2O + IMP <-> FAICAR  (cytosol)

33. 10-Formyltetrahydrofolate:5'-phosphoribosyl-5-amino-4-imidazolecarboxamide formyltransferase, EC 2.1.2.3
   10-Formyltetrahydrofolate + AICAR <-> Tetrahydrofolate + FAICAR  (cytosol)

34. 10-Formyltetrahydrofolate:5'-phosphoribosylglycinamide formyltransferase, EC 2.1.2.2
   10-Formyltetrahydrofolate + GAR <-> H+ + Tetrahydrofolate + N-Formyl-GAR  (cytosol)

35. 5'-Phosphoribosylformylglycinamide:L-glutamine amido-ligase (ADP-forming), EC 6.3.5.3
   H2O + ATP + L-Glutamine + N-Formyl-GAR -> ADP + Phosphate + L-Glutamate + H+ + 5'-Phosphoribosylformylglycinamidine  (cytosol)

36. 2-(Formamido)-N1-(5-phosphoribosyl)acetamidine cyclo-ligase (ADP-forming), EC 6.3.3.1
   ATP + 5'-Phosphoribosylformylglycinamidine -> ADP + Phosphate + H+ + AIR  (cytosol)

37. 5-amino-1-(5-phospho-D-ribosyl)imidazole:carbon-dioxide ligase (ADP-forming), EC 6.3.4.18
   ATP + H2CO3 + AIR -> ADP + Phosphate + H+ + 5-phosphoribosyl-5-carboxyaminoimidazole  (cytosol)

38. 5-carboxyamino-1-(5-phospho-D-ribosyl)imidazole carboxymutase, EC 5.4.99.18
   5-phosphoribosyl-5-carboxyaminoimidazole <-> 5'-Phosphoribosyl-4-carboxy-5-aminoimidazole  (cytosol)

39. 1-(5-Phosphoribosyl)-5-amino-4-carboxyimidazole:L-aspartate ligase (ADP-forming), EC 6.3.2.6
   ATP + L-Aspartate + 5'-Phosphoribosyl-4-carboxy-5-aminoimidazole -> ADP + Phosphate + H+ + SAICAR  (cytosol)

40. 1-(5'-Phosphoribosyl)-5-amino-4-(N-succinocarboxamide)-imidazole AMP-lyase, EC 4.3.2.2
   SAICAR <-> H+ + Fumarate + AICAR  (cytosol)

41. N6-(1,2-dicarboxyethyl)AMP AMP-lyase (fumarate-forming), EC 4.3.2.2
   Adenylosuccinate <-> AMP + Fumarate  (cytosol)

42. 1-(5'-Phosphoribosyl)-5-amino-4-imidazolecarboxamide:pyrophosphate phosphoribosyltransferase, EC 2.4.2.7
   PPi + H+ + AICAR <-> PRPP + 5-Amino-4-imidazolecarboxyamide  (cytosol)

43. 5-phosphoribosylamine:diphosphate phospho-alpha-D-ribosyltransferase (glutamate-amidating), EC 2.4.2.14
   H2O + L-Glutamine + PRPP -> PPi + L-Glutamate + H+ + 5-Phosphoribosylamine  (cytosol)

44. 5-Phospho-D-ribosylamine:glycine ligase (ADP-forming), EC 6.3.4.13
   ATP + Glycine + 5-Phosphoribosylamine -> ADP + Phosphate + H+ + GAR  (cytosol)

45. AMP:diphosphate phospho-D-ribosyltransferase, EC 2.4.2.7, 2.4.2.8
   PRPP + Adenine -> PPi + AMP + H+  (cytosol)

46. IMP:L-aspartate ligase (GDP-forming), EC 6.3.4.4
   GTP + L-Aspartate + IMP -> Phosphate + GDP + 2 H+ + Adenylosuccinate  (cytosol)

47. Inosine 5'-monophosphate phosphohydrolase, EC 3.1.3.5, 3.1.3.99
   H2O + IMP -> Phosphate + Inosine  (cytosol)

48. 5-Hydroxyisourate amidohydrolase, EC 3.5.2.17
   H2O + 5-Hydroxyisourate -> H+ + 5-Hydroxy-2-oxo-4-ureido-2,5-dihydro-1H-imidazole-5-carboxylate  (cytosol)

49. 5-hydroxy-2-oxo-4-ureido-2,5-dihydro-1H-imidazole-5-carboxylate carboxy-lyase [(S)-allantoin-forming], EC 4.1.1.97
   H+ + 5-Hydroxy-2-oxo-4-ureido-2,5-dihydro-1H-imidazole-5-carboxylate -> CO2 + (S)-(+)-allantoin  (cytosol)

50. rxn04457
   5-Hydroxy-2-oxo-4-ureido-2,5-dihydro-1H-imidazole-5-carboxylate -> CO2 + (R)-Allantoin  (cytosol)

51. ATP:sulfate adenylyltransferase, EC 2.7.7.4
   ATP + Sulfate -> PPi + APS  (cytosol)

52. ATP:adenylylsulfate 3'-phosphotransferase, EC 2.7.1.25
   ATP + APS -> ADP + 3-phosphoadenylylsulfate + H+  (cytosol)

53. guanosine-3',5'-bis(diphosphate) 3'-diphosphohydrolase, EC 3.1.7.2
   H2O + Guanosine 3',5'-bis(diphosphate) -> PPi + GDP  (cytosol)

54. GTP diphosphohydrolase (diphosphate-forming), EC 3.6.1.19, 3.6.1.8
   H2O + GTP -> PPi + 2 H+ + GMP  (cytosol)

55. ATP:dIDP phosphotransferase, EC 2.7.4.6
   ATP + dIDP <-> ADP + dITP  (cytosol)

56. 2'-Deoxyinosine-5'-triphosphate pyrophosphohydrolase, EC 3.6.1.19, 3.6.1.-
   H2O + dITP -> PPi + 2 H+ + dIMP  (cytosol)

57. 2'-Deoxyadenosine 5'-monophosphate phosphohydrolase, EC 3.1.3.5
   H2O + dAMP -> Phosphate + Deoxyadenosine  (cytosol)

58. Deoxyadenosine aminohydrolase, EC 3.5.4.4
   H2O + H+ + Deoxyadenosine -> NH3 + Deoxyinosine  (cytosol)

59. ATP:AMP phosphotransferase, EC 2.7.4.3
   ATP + AMP + H+ <-> 2 ADP  (cytosol)

60. ATP diphosphohydrolase (diphosphate-forming), EC 3.6.1.8
   H2O + ATP -> PPi + AMP + 2 H+  (cytosol)

61. ADPribose ribophosphohydrolase, EC 3.6.1.21, 3.6.1.13, 3.6.1.53, 3.6.1.-
   H2O + ADPribose -> AMP + 2 H+ + ribose-5-phosphate  (cytosol)

62. XTP pyrophosphohydrolase, EC 3.6.1.66, 3.6.1.19, 3.6.1.-
   H2O + XTP -> PPi + 2 H+ + XMP  (cytosol)

63. ATP diphosphate-lyase (cyclizing; 3',5'-cyclic-AMP-forming), EC 4.6.1.1
   ATP -> PPi + H+ + cAMP  (cytosol)

64. Adenosine 3',5'-phosphate 5'-nucleotidohydrolase, EC 3.1.4.17, 3.1.4.53
   H2O + cAMP <-> AMP + H+  (cytosol)

65. ATP:GDP phosphotransferase, EC 2.7.4.6
   ATP + GDP <-> ADP + GTP  (cytosol)

66. ATP:GTP 3'-diphosphotransferase, EC 2.7.6.5
   ATP + GTP -> AMP + 2 H+ + Guanosine 5'-triphosphate,3'-diphosphate  (cytosol)

67. 2'-Deoxyguanosine 5'-diphosphate:oxidized-thioredoxin 2'-oxidoreductase, EC 1.17.4.1
   GDP + trdrd -> H2O + dGDP + trdox  (cytosol)

68. GTP phosphohydrolase (vesicle-releasing), EC 3.6.5.5, 3.6.1.5, 3.6.5.3, 3.6.5.6, 3.6.5.2, 3.6.5.1, 3.6.5.4, 3.6.1.15
   H2O + GTP -> Phosphate + GDP + H+  (cytosol)

69. Urea amidohydrolase, EC 3.5.1.5
   H2O + 2 H+ + Urea -> CO2 + 2 NH3  (cytosol)

Subsystem: Purine metabolism